L-lysine degradation via saccharopine pathway in Moraxella macacae 0408225

Class: Amino-acid degradation. Proteins placed by automatic annotation (unreviewed entries).

Sub-pathway: glutaryl-CoA from L-lysine
Step 6 of 6: dihydrolipoyllysine-residue succinyltransferase (EC 2.3.1.61). Genes: MOMA_02740 (L2F8B9)
  N(6)-[(R)-dihydrolipoyl]-L-lysyl-[protein] + succinyl-CoA = N(6)-[(R)-S(8)-succinyldihydrolipoyl]-L-lysyl-[protein] + CoA [RHEA:15213]
